# Solute transport > carrier-mediated transport > MFS superfamily > phosphate transporter (PHT1)

Organism: Magnolia biondii
Source: MapMan bin assignment (PLAZA 5.0)

Genes assigned to this bin (15):
MBI01_g17248_MAGBIO, MBI18_g46176_MAGBIO, MBI01_g20785_MAGBIO, MBI18_g46177_MAGBIO, MBI01_g17247_MAGBIO, MBI15_g32297_MAGBIO, MBI15_g32301_MAGBIO, MBI18_g46175_MAGBIO, MBI15_g39134_MAGBIO, MBI07_g20442_MAGBIO, MBI07_g20445_MAGBIO, MBI17_g07059_MAGBIO, MBI18_g45883_MAGBIO, MBI01_g17249_MAGBIO, MBI15_g46030_MAGBIO

Identifier: 24.2.2.6
Parent bin: Solute transport > carrier-mediated transport > MFS superfamily
